Folate Metabolism in Devosia psychrophila Cr7 05
Subsystem of EMBL GEMs Devosia psychrophila Cr7 05, a genome-scale metabolic model of Devosia psychrophila Cr7 05. It holds 12 reactions and 11 genes.
The model file names no subsystems; reactions are grouped by the subsystem or pathway that their identifiers have in BiGG, VMH, KEGG or MetaCyc, so a group may be only a fragment of its pathway.

1. Folate reductase (FOLR2), EC 1.5.1.3
   NADPH + Folate => 7,8-Dihydrofolate + NADP+  (cytosol)
   Genes: WP_046173181.1

2. Glycolaldehyde dehydrogenase (GCALDD), EC 1.2.1.21
   Glycolaldehyde + H2O + NAD+ => Glycolate + 2 H+ + NADH  (cytosol)
   Genes: WP_046170050.1 or WP_046170818.1 or WP_046170975.1

3. 2-amino-4-hydroxy-6-hydroxymethyldihydropteridine diphosphokinase (HPPK)
   ATP + 2 Amino 4 hydroxy 6 hydroxymethyl 7 8 dihydropteridine => AMP + H+ + 2 Amino 4 hydroxy 6 hydroxymethyl 7 8 dihydropteridine diphosphate  (cytosol)
   Genes: WP_046172897.1

4. Dihydropteroate synthase (FOLD3), EC 2.5.1.15
   4-Aminobenzoate + 2 Amino 4 hydroxy 6 hydroxymethyl 7 8 dihydropteridine diphosphate => Dihydropteroate + Diphosphate  (cytosol)
   Genes: WP_052953021.1

5. Methylenetetrahydrofolate dehydrogenase (NADP) (MTHFD), EC 1.5.1.5
   5,10-Methylenetetrahydrofolate + NADP+ <=> 5,10-Methenyltetrahydrofolate + NADPH  (cytosol)
   Genes: WP_046169089.1

6. Methenyltetrahydrofolate cyclohydrolase (MTHFC), EC 3.5.4.9
   H2O + 5,10-Methenyltetrahydrofolate <=> 10-Formyltetrahydrofolate + H+  (cytosol)
   Genes: WP_046169089.1

7. Formyltetrahydrofolate deformylase (FTHFD), EC 3.5.1.10
   10-Formyltetrahydrofolate + H2O => Formate + H+ + 5,6,7,8-Tetrahydrofolate  (cytosol)
   Genes: WP_046171322.1

8. Tetrahydrofolate aminomethyltransferase (THFAT), EC 2.1.2.10
   H2O + 5,10-Methenyltetrahydrofolate => 5-Formyltetrahydrofolate + H+  (cytosol)
   Genes: WP_046172104.1

9. Aminomethyltransferase (FOMETRi), EC 2.1.2.10
   5-Formyltetrahydrofolate + H+ => H2O + 5,10-Methenyltetrahydrofolate  (cytosol)
   Genes: WP_046173118.1

10. 5 formethyltetrahydrofolate cyclo ligase (FTHFCL), EC 6.3.3.2
   5-Formyltetrahydrofolate + ATP => ADP + 5,10-Methenyltetrahydrofolate + Phosphate  (cytosol)
   Genes: WP_046173118.1

11. 5,10-methylenetetrahydrofolate reductase (NADH) (MTHFR2), EC 1.5.1.20
   2 H+ + 5,10-Methylenetetrahydrofolate + NADH => 5-Methyltetrahydrofolate + NAD+  (cytosol)
   Genes: WP_046169247.1

12. 5,10-methylenetetrahydrofolate reductase (NADH) (MTHFR2_1), EC 1.5.1.20
   H+ + 5,10-Methylenetetrahydrofolate + NADH => 5-Methyltetrahydrofolate + NAD+  (cytosol)
   Genes: WP_046169247.1